XMP biosynthesis via de novo pathway in Methanococcus aeolicus Nankai-3

Class: Purine metabolism. Proteins placed by automatic annotation (unreviewed entries).

Sub-pathway: XMP from IMP
Step 1 of 1: IMP dehydrogenase (EC 1.1.1.205). Genes: guaB (Maeo_1197, A6UWA2)
  IMP + NAD(+) + H2O = XMP + NADH + H(+) [RHEA:11708]
